Organism: Paludisphaera borealis. Proteins placed by automatic annotation (unreviewed entries).

Sub-pathway: dUMP from dCTP (dUTP route)
Step 1 of 2: dCTP deaminase (EC 3.5.4.13). Genes: dcd (BSF38_00905, A0A1U7CKM5)
  dCTP + H2O + H(+) = dUTP + NH4(+) [RHEA:22680]

Pathway: dUMP biosynthesis (pyrimidine metabolism) in Paludisphaera borealis.
